Pathway: Fatty acid degradation - Brevibacillus agri
KEGG pathway bagr00071
Organism: Brevibacillus agri (Prokaryotes > Bacteria > Bacilli > Brevibacillus)
Genes are placed on KEGG's reference pathway by orthology. The organism may not use every step.
Only part of this genome's gene assignments is listed here.
Class: Metabolism > Lipid metabolism

[Reactions]
trans-Hexadec-2-enoyl-CoA <=> (S)-3-Hydroxyhexadecanoyl-CoA. (S)-3-Hydroxyhexadecanoyl-CoA <=> trans-Hexadec-2-enoyl-CoA + H2O (R04738, EC 4.2.1.17). Catalysed by enoyl-CoA hydratase: BA6348_06470.
3-Oxopalmitoyl-CoA <=> Tetradecanoyl-CoA + Acetyl-CoA. Tetradecanoyl-CoA + Acetyl-CoA <=> CoA + 3-Oxopalmitoyl-CoA (R03991, EC 2.3.1.16). Catalysed by acetyl-CoA acyltransferase: BA6348_07000.
trans-Tetradec-2-enoyl-CoA <=> (S)-3-Hydroxytetradecanoyl-CoA. (S)-3-Hydroxytetradecanoyl-CoA <=> trans-Tetradec-2-enoyl-CoA + H2O (R04740, EC 4.2.1.17). Catalysed by enoyl-CoA hydratase: BA6348_06470.
3-Oxotetradecanoyl-CoA <=> Lauroyl-CoA + Acetyl-CoA. Lauroyl-CoA + Acetyl-CoA <=> CoA + 3-Oxotetradecanoyl-CoA (R03858, EC 2.3.1.16). Catalysed by acetyl-CoA acyltransferase: BA6348_07000.
2-trans-Dodecenoyl-CoA <=> (S)-3-Hydroxydodecanoyl-CoA. (S)-3-Hydroxydodecanoyl-CoA <=> 2-trans-Dodecenoyl-CoA + H2O (R04170, EC 4.2.1.17). Catalysed by enoyl-CoA hydratase: BA6348_06470.
3-Oxododecanoyl-CoA <=> Decanoyl-CoA + Acetyl-CoA. Decanoyl-CoA + Acetyl-CoA <=> CoA + 3-Oxododecanoyl-CoA (R04742, EC 2.3.1.16). Catalysed by acetyl-CoA acyltransferase: BA6348_07000.
trans-Dec-2-enoyl-CoA <=> (S)-Hydroxydecanoyl-CoA. (S)-Hydroxydecanoyl-CoA <=> trans-Dec-2-enoyl-CoA + H2O (R04744, EC 4.2.1.17). Catalysed by enoyl-CoA hydratase: BA6348_06470.
3-Oxodecanoyl-CoA <=> Octanoyl-CoA + Acetyl-CoA. Octanoyl-CoA + Acetyl-CoA <=> CoA + 3-Oxodecanoyl-CoA (R03778, EC 2.3.1.16). Catalysed by acetyl-CoA acyltransferase: BA6348_07000.
trans-Oct-2-enoyl-CoA <=> (S)-3-Hydroxyoctanoyl-CoA. (S)-3-Hydroxyoctanoyl-CoA <=> trans-Oct-2-enoyl-CoA + H2O (R04746, EC 4.2.1.17). Catalysed by enoyl-CoA hydratase: BA6348_06470.
3-Oxooctanoyl-CoA <=> Hexanoyl-CoA + Acetyl-CoA. Hexanoyl-CoA + Acetyl-CoA <=> CoA + 3-Oxooctanoyl-CoA (R04747, EC 2.3.1.16). Catalysed by acetyl-CoA acyltransferase: BA6348_07000.
trans-Hex-2-enoyl-CoA <=> (S)-Hydroxyhexanoyl-CoA. (S)-Hydroxyhexanoyl-CoA <=> trans-Hex-2-enoyl-CoA + H2O (R04749, EC 4.2.1.17). Catalysed by enoyl-CoA hydratase: BA6348_06470.
3-Oxohexanoyl-CoA <=> Butanoyl-CoA + Acetyl-CoA. Acetyl-CoA + Butanoyl-CoA <=> CoA + 3-Oxohexanoyl-CoA (R01177, EC 2.3.1.16, 2.3.1.9). Catalysed by acetyl-CoA C-acetyltransferase: BA6348_04770, BA6348_04990, BA6348_06490, BA6348_18100, BA6348_20530; acetyl-CoA acyltransferase: BA6348_07000.
Crotonoyl-CoA <=> (S)-3-Hydroxybutanoyl-CoA. (S)-3-Hydroxybutanoyl-CoA <=> Crotonoyl-CoA + H2O (R03026, EC 4.2.1.17). Catalysed by enoyl-CoA hydratase: BA6348_06470.
Acetoacetyl-CoA <=> Acetyl-CoA. 2 Acetyl-CoA <=> CoA + Acetoacetyl-CoA (R00238, EC 2.3.1.16, 2.3.1.9). Catalysed by acetyl-CoA C-acetyltransferase: BA6348_04770, BA6348_04990, BA6348_06490, BA6348_18100, BA6348_20530; acetyl-CoA acyltransferase: BA6348_07000.
Hexadecanoic acid <=> Palmitoyl-CoA. ATP + Hexadecanoic acid + CoA <=> AMP + Palmitoyl-CoA + Diphosphate (R01280, EC 6.2.1.3). Catalysed by long-chain-fatty-acid---CoA ligase: BA6348_14645, BA6348_20520, BA6348_22440.
Primary alcohol <=> Aldehyde. Primary alcohol + NAD+ <=> Aldehyde + NADH + H+ (R00623, EC 1.1.1.1). Catalysed by alcohol dehydrogenase, propanol-preferring: BA6348_08120.
Aldehyde <=> Fatty acid. Aldehyde + NAD+ + H2O <=> Fatty acid + NADH + H+ (R00631, EC 1.2.1.3). Catalysed by aldehyde dehydrogenase (NAD+): BA6348_15460.

[Modules complete in this genome]
beta-Oxidation, acyl-CoA synthesis (M00086)
